RNA biosynthesis > transcriptional regulation > transcriptional co-activator (P15)
Selaginella moellendorffii, MapMan bin assignment (PLAZA 5.0)

Identifier: 15.5.53
Parent bin: RNA biosynthesis > transcriptional regulation

Genes assigned to this bin (2):
- SMO353G0044
- SMO116G0432
